Organism: Ellagibacter isourolithinifaciens. Proteins placed by automatic annotation (unreviewed entries).

Member: thymidylate synthase (FAD) (EC 2.1.1.148). Genes: thyX (F8C90_05265, A0A6N6NLW6)
  dUMP + (6R)-5,10-methylene-5,6,7,8-tetrahydrofolate + NADPH + H(+) = dTMP + (6S)-5,6,7,8-tetrahydrofolate + NADP(+) [RHEA:29043]

Pathway: dTTP biosynthesis (pyrimidine metabolism) in Ellagibacter isourolithinifaciens.
